Cell wall organisation > cutin and suberin > export > wax lipid exporter (CER5)
Brassica napus, MapMan bin assignment (PLAZA 5.0)

Identifier: 21.9.4.2
Parent bin: Cell wall organisation > cutin and suberin > export

Genes assigned to this bin (6):
- A05p19530
- A05p27630
- A06p02470
- C05p43010
- C06p06620
- C06p13120
